IMP biosynthesis via de novo pathway in Apilactobacillus bombintestini

Class: Purine metabolism. Proteins placed by automatic annotation (unreviewed entries).

Sub-pathway: 5-amino-1-(5-phospho-D-ribosyl)imidazole-4-carboxamide from 5-amino-1-(5-phospho-D-ribosyl)imidazole-4-carboxylate
Step 2 of 2: adenylosuccinate lyase (EC 4.3.2.2). Genes: purB (D7I45_05825, A0A387AUJ8)
  (2S)-2-[5-amino-1-(5-phospho-beta-D-ribosyl)imidazole-4-carboxamido]succinate = 5-amino-1-(5-phospho-beta-D-ribosyl)imidazole-4-carboxamide + fumarate [RHEA:23920]
  N(6)-(1,2-dicarboxyethyl)-AMP = fumarate + AMP [RHEA:16853]
